Ribosome 50S subunit in Brucella melitensis bv. 1 16M

Genome GCF_000007125.1 (Alphaproteobacteria); 31 of 33 orthologous groups present.

- RplA, Ribosomal protein L1 (COG0081): BME_RS03725 (WP_004683931.1, 233 aa)
- RplB, Ribosomal protein L2 (COG0090): BME_RS03795 (WP_004683925.1, 277 aa)
- RplC, Ribosomal protein L3 (COG0087): BME_RS03780 (WP_002964362.1, 237 aa)
- RplE, Ribosomal protein L5 (COG0094): BME_RS03840 (WP_002964350.1, 185 aa)
- RplF, Ribosomal protein L6P/L9E (COG0097): BME_RS03855 (WP_004686961.1, 177 aa)
- RplI, Ribosomal protein L9 (COG0359): BME_RS07405 (WP_004683101.1, 189 aa)
- RplJ, Ribosomal protein L10 (COG0244): BME_RS03730 (WP_002964372.1, 172 aa)
- RplK, Ribosomal protein L11 (COG0080): BME_RS03720 (WP_002964374.1, 142 aa)
- RplL, Ribosomal protein L7/L12 (COG0222): BME_RS03735 (WP_002964371.1, 124 aa)
- RplM, Ribosomal protein L13 (COG0102): BME_RS05870 (WP_002963926.1, 154 aa)
- RplN, Ribosomal protein L14 (COG0093): BME_RS03830 (WP_004683923.1, 122 aa)
- RplO, Ribosomal protein L15 (COG0200): BME_RS03875 (WP_002964343.1, 156 aa)
- RplP, Ribosomal protein L16/L10AE (COG0197): BME_RS03815 (WP_002964355.1, 137 aa)
- RplQ, Ribosomal protein L17 (COG0203): BME_RS03905 (WP_002964337.1, 142 aa)
- RplR, Ribosomal protein L18 (COG0256): BME_RS03860 (WP_002964346.1, 120 aa)
- RplS, Ribosomal protein L19 (COG0335): BME_RS00740 (WP_002964975.1, 145 aa)
- RplT, Ribosomal protein L20 (COG0292): BME_RS09935 (WP_002965185.1, 134 aa)
- RplU, Ribosomal protein L21 (COG0261): BME_RS00990 (WP_002967949.1, 142 aa)
- RplV, Ribosomal protein L22 (COG0091): BME_RS03805 (WP_002964357.1, 129 aa)
- RplW, Ribosomal protein L23 (COG0089): BME_RS03790 (WP_004683926.1, 97 aa)
- RplX, Ribosomal protein L24 (COG0198): BME_RS03835 (WP_002964351.1, 103 aa)
- RplY, Ribosomal protein L25 (general stress protein Ctc) (COG1825): BME_RS02405 (WP_002964640.1, 207 aa)
- RpmB, Ribosomal protein L28 (COG0227): BME_RS00250 (WP_002965079.1, 97 aa)
- RpmC, Ribosomal protein L29 (COG0255): BME_RS03820 (WP_002964354.1, 66 aa)
- RpmD, Ribosomal protein L30/L7E (COG1841): BME_RS03870 (WP_002967737.1, 65 aa)
- RpmE, Ribosomal protein L31 (COG0254): BME_RS01560 (WP_002964804.1, 73 aa)
- RpmF, Ribosomal protein L32 (COG0333): BME_RS01325 (WP_002964856.1, 59 aa)
- RpmG, Ribosomal protein L33 (COG0267): BME_RS13425 (WP_002966024.1, 55 aa)
- RpmH, Ribosomal protein L34 (COG0230): BME_RS11545 (WP_002965629.1, 44 aa)
- RpmI, Ribosomal protein L35 (COG0291): BME_RS09940 (WP_002965184.1, 66 aa)
- RpmJ, Ribosomal protein L36 (COG0257): BME_RS15920 (WP_002967908.1, 41 aa)
Not found in this genome: RplD (COG0088), RpmA (COG0211)
